# Coenzyme metabolism > tetrahydrofolate metabolism > pterin biosynthesis > GTP-cyclohydrolase (GCH1)

Organism: Oropetium thomaeum
Source: MapMan bin assignment (PLAZA 5.0)

Genes assigned to this bin (1):
- Ot_Chr6_g01970

Identifier: 7.5.2.1
Parent bin: Coenzyme metabolism > tetrahydrofolate metabolism > pterin biosynthesis
